Organism: Nakamurella flava. Proteins placed by automatic annotation (unreviewed entries).

Other members. Genes: efp (FDO65_08265, A0A4U6QMG5)

Pathway: polypeptide chain elongation (protein biosynthesis) in Nakamurella flava.
